# Protein biosynthesis > ribosome biogenesis > rRNA biosynthesis > RNA helicase (ROK1)

Organism: Brassica oleracea
Source: MapMan bin assignment (PLAZA 5.0)

Genes assigned to this bin (1):
- BolC1t05437H

Identifier: 17.1.1.6
Parent bin: Protein biosynthesis > ribosome biogenesis > rRNA biosynthesis
